L-threonine biosynthesis in Caldimicrobium thiodismutans

Class: Amino-acid biosynthesis. Proteins placed by automatic annotation (unreviewed entries).

Sub-pathway: L-threonine from L-aspartate
Step 1 of 5: aspartate kinase (EC 2.7.2.4). Genes: THC_1593 (A0A0U5BYS5)
  L-aspartate + ATP = 4-phospho-L-aspartate + ADP [RHEA:23776]
Step 2 of 5: aspartate-semialdehyde dehydrogenase (EC 1.2.1.11). Genes: asd (THC_0739, A0A0U4W223)
  L-aspartate 4-semialdehyde + phosphate + NADP(+) = 4-phospho-L-aspartate + NADPH + H(+) [RHEA:24284]
Step 3 of 5: homoserine dehydrogenase (EC 1.1.1.3). Genes: THC_0256 (A0A0U5AW85)
  L-homoserine + NADP(+) = L-aspartate 4-semialdehyde + NADPH + H(+) [RHEA:15761]
Step 5 of 5: threonine synthase (EC 4.2.3.1). Genes: THC_0631 (A0A0U5B4P9)
  O-phospho-L-homoserine + H2O = L-threonine + phosphate [RHEA:10840]
